Organism: Halogranum gelatinilyticum. Proteins placed by automatic annotation (unreviewed entries).

Sub-pathway: S-adenosyl-L-methionine from L-methionine
Step 1 of 1: methionine adenosyltransferase (EC 2.5.1.6). Genes: mat (SAMN04487949_2698, A0A1G9WC19)
  L-methionine + ATP + H2O = S-adenosyl-L-methionine + phosphate + diphosphate [RHEA:21080]

Pathway: S-adenosyl-L-methionine biosynthesis (amino-acid biosynthesis) in Halogranum gelatinilyticum.
